One subsystem of SRR22360824_bin.21 (ParkinsonLab/Chicken_microbiome), a genome-scale metabolic model of Candidatus Gallimonas gallistercoris: 17 reactions and 9 genes.

reaction | equation | compartment | EC | gene rule | PMID
Ethanol:NAD+ oxidoreductase | NAD + Ethanol ⇌ H+ + NADH + Acetaldehyde | cytosol | 1.1.1.1 | k141_4209_2548_3504 or k141_57102_8559_7501 | -
Glycerol:NAD+ oxidoreductase | NAD + Glycerol ⇌ H+ + NADH + D-Glyceraldehyde | cytosol | 1.1.1.21, 1.1.1.139 | k141_122065_148_1398 or k141_152106_4913_5878 | -
Retinol:NAD+ oxidoreductase | NAD + Retinol ⇌ H+ + NADH + Retinal | cytosol | 1.1.1.1 | k141_155902_10249_9683 | -
Propane-1,3-diol:NAD+ 1-oxidoreductase | H+ + NADH + Propanal ⇌ NAD + Optal | cytosol | 1.1.1.1 | k141_53281_6599_7687 | -
Phenylethylalcohol:NAD+ oxidoreductase | NAD + 2-phenylethanol ⇌ H+ + NADH + alpha-Tolualdehyde | cytosol | 1.1.1.1 | k141_53281_6599_7687 | -
4-Hydroxyphenylethanol:NAD+ oxidoreductase | NAD + Tyrosol ⇌ H+ + NADH + 4-Hydroxyphenylacetaldehyde | cytosol | 1.1.1.1 | k141_196407_8288_9055 | -
rxn03282 | NAD + 5beta-Cholestane-3alpha,7alpha,26-triol ⇌ H+ + NADH + 3alpha,7alpha-Dihydroxy-5beta-cholestan-26-al | cytosol | 1.1.1.1 | k141_122065_148_1398 | -
3,4-Dihydroxyphenylethyleneglycol:NAD+ oxidoreductase | NAD + 3,4-Dihydroxyphenylethyleneglycol ⇌ H+ + NADH + 3,4-Dihydroxymandelaldehyde | cytosol | 1.1.1.1 | k141_53281_6599_7687 | -
3-Methylbutanol:NAD(P) oxidoreductase | NAD + Isoamyl alcohol ⇌ H+ + NADH + 3-Methylbutanal | cytosol | 1.1.1.1 | k141_167470_3948_5057 | -
1-hydroxymethylnaphthalene:NAD+ oxidoreductase | NAD + 1-Naphthalenemethanol ⇌ H+ + NADH + 1-Naphthaldehyde | cytosol | 1.1.1.1 | k141_122065_148_1398 | -
(2-naphthyl)methanol:NAD+ oxidoreductase | NAD + (2-Naphthyl)methanol ⇌ H+ + NADH + 2-Naphthaldehyde | cytosol | 1.1.1.1 | k141_122065_148_1398 | -
Trichloroethanol:NAD+ oxidoreductase | H+ + NADH + Chloral hydrate → H2O + NAD + Trichloroethanol | cytosol | 1.1.1.1 | k141_119254_14713_12800 | -
alcophosphamide:NAD+ oxidoreductase | H+ + NADH + Aldophosphamide ⇌ NAD + Alcophosphamide | cytosol | 1.1.1.1 | k141_122065_148_1398 | -
2-phenyl-1,3-propanediol monocarbamate:NAD+ oxidoreductase | NAD + 2-Phenyl-1,3-propanediol monocarbamate ⇌ H+ + NADH + 3-Carbamoyl-2-phenylpropionaldehyde | cytosol | 1.1.1.1 | k141_122065_148_1398 | -
4-hydroxy-5-phenyltetrahydro-1,3-oxazin-2-one:NAD+ oxidoreductase | NAD + 4-Hydroxy-5-phenyltetrahydro-1,3-oxazin-2-one ⇌ H+ + NADH + 5-Phenyl-1,3-oxazinane-2,4-dione | cytosol | 1.1.1.1 | k141_53281_6599_7687 | -
trans-3-Chloro-2-propene-1-ol:NAD+ oxidoreductase | NAD + trans-3-Chloro-2-propene-1-ol ⇌ H+ + NADH + 3-Chloroallyl aldehyde | cytosol | 1.1.1.1 | k141_122065_148_1398 | -
cis-3-Chloro-2-propene-1-ol:NAD+ oxidoreductase | NAD + cis-3-Chloro-2-propene-1-ol ⇌ H+ + NADH + cis-3-Chloroallyl aldehyde | cytosol | 1.1.1.1 | - | -

Subsystem: ethanol degradation II